One subsystem of 16bestgem Dictyota dichotoma MALE, a genome-scale metabolic model of Dictyota dichotoma: 4 reactions and 8 genes.

- 5-phospho-β-D-ribosylamine + ATP + glycine -> H+ + ADP + phosphate + N1-(5-phospho-β-D-ribosyl)glycinamide in the cytosol. 5-Phospho-D-ribosylamine:glycine ligase (ADP-forming), encoded by (D_dichotoma_M_contig52_15668_1) or (D_dichotoma_M_contig3089_10677_1) or (D_dichotoma_M_contig2704_9344_1).
- 2-(formamido)-N1-(5-phospho-β-D-ribosyl)acetamidine + ATP -> H+ + ADP + phosphate + 5-amino-1-(5-phospho-β-D-ribosyl)imidazole in the cytosol. 2-(Formamido)-N1-(5-phosphoribosyl)acetamidine cyclo-ligase, encoded by (D_dichotoma_M_contig3089_10677_1) or (D_dichotoma_M_contig52_15668_1) or (D_dichotoma_M_contig2704_9344_1).
- N2-formyl-N1-(5-phospho-β-D-ribosyl)glycinamide + ATP + L-glutamine + H2O -> H+ + L-glutamate + ADP + phosphate + 2-(formamido)-N1-(5-phospho-β-D-ribosyl)acetamidine in the cytosol. 5'-Phosphoribosylformylglycinamide:L-glutamine amido-ligase, encoded by (D_dichotoma_M_contig3395_11565_1) or (D_dichotoma_M_contig1463_3371_1).
- 5-phospho-β-D-ribosylamine + diphosphate + L-glutamate <-> 5-phospho-α-D-ribose 1-diphosphate + L-glutamine + H2O in the cytosol. 5-Phosphoribosylamine:pyrophosphate phosphoribosyltransferase, encoded by (D_dichotoma_M_contig365_12261_1) or (D_dichotoma_M_contig17_4778_1) or (D_dichotoma_M_contig167_4606_1) or (D_dichotoma_M_contig17_4778_1 and D_dichotoma_M_contig167_4606_1).

Subsystem: superpathway of 5-aminoimidazole ribonucleotide biosynthesis